Organism: Phenylobacterium zucineum HLK1. Proteins placed by automatic annotation (unreviewed entries).

Sub-pathway: (S)-malate from isocitrate
Step 2 of 2: malate synthase (EC 2.3.3.9). Genes: aceB (PHZ_c3212, B4RAM3)
  glyoxylate + acetyl-CoA + H2O = (S)-malate + CoA + H(+) [RHEA:18181]

Pathway: glyoxylate cycle (carbohydrate metabolism) in Phenylobacterium zucineum HLK1.
